Multi-process regulation > UPR (Unfolded Protein Response) signalling > S1P/S2P-bZIP17/28 pathway
Pisum sativum, MapMan bin assignment (PLAZA 5.0)

Identifier: 27.11.2
Parent bin: Multi-process regulation > UPR (Unfolded Protein Response) signalling
Child terms with annotated genes: Multi-process regulation > UPR (Unfolded Protein Response) signalling > S1P/S2P-bZIP17/28 pathway > transcription factor protease (S1P) (1); Multi-process regulation > UPR (Unfolded Protein Response) signalling > S1P/S2P-bZIP17/28 pathway > transcription factor protease (S2P) (1); Multi-process regulation > UPR (Unfolded Protein Response) signalling > S1P/S2P-bZIP17/28 pathway > transcription factor (bZIP17/28) (1); Multi-process regulation > UPR (Unfolded Protein Response) signalling > S1P/S2P-bZIP17/28 pathway > regulatory co-chaperone (BAG7) (1)

Multi-process regulation > UPR (Unfolded Protein Response) signalling > S1P/S2P-bZIP17/28 pathway > transcription factor protease (S1P) (1):
- Psat1g043400

Multi-process regulation > UPR (Unfolded Protein Response) signalling > S1P/S2P-bZIP17/28 pathway > transcription factor protease (S2P) (1):
Psat4g112640

Multi-process regulation > UPR (Unfolded Protein Response) signalling > S1P/S2P-bZIP17/28 pathway > transcription factor (bZIP17/28) (1):
Psat0s1940g0120

Multi-process regulation > UPR (Unfolded Protein Response) signalling > S1P/S2P-bZIP17/28 pathway > regulatory co-chaperone (BAG7) (1):
- Psat7g207000
